A KEGG organism pathway
Organism: Poeciliopsis prolifica (blackstripe livebearer) (Eukaryotes > Animals > Fishes > other Teleostei)
Genes are placed on KEGG's reference pathway by orthology. The organism may not use every step.

Reactions:
  Capecitabine (JAN/USP/INN) => 5'-Deoxy-5-fluorocytidine. Capecitabine + H2O <=> 5'-Deoxy-5-fluorocytidine + 1-Pentanol + CO2 (R08220, EC 3.1.1.1). Catalysed by carboxylesterase 2: ces2b (129365043).
  Doxifluridine (JP19/INN) => Fluorouracil (JP19/USP/INN). 5'-Deoxy-5-fluorouridine + Orthophosphate <=> 5-FU + 5-Deoxyribose-1-phosphate (R08222, EC 2.4.2.4). Catalysed by thymidine phosphorylase: tymp (129352856).
  Fluorouracil (JP19/USP/INN) => 5,6-Dihydro-5-fluorouracil. 5-FU + NADPH + H+ <=> 5,6-Dihydro-5-fluorouracil + NADP+ (R08226, EC 1.3.1.2). Catalysed by dihydropyrimidine dehydrogenase (NADP+): dpydb (129361619).
  5,6-Dihydro-5-fluorouracil => alpha-Fluoro-beta-ureidopropionic acid. 5,6-Dihydro-5-fluorouracil + H2O <=> alpha-Fluoro-beta-ureidopropionic acid (R08227, EC 3.5.2.2). Catalysed by dihydropyrimidinase: dpys (129367629).
  alpha-Fluoro-beta-ureidopropionic acid => alpha-Fluoro-beta-alanine. alpha-Fluoro-beta-ureidopropionic acid + H2O <=> alpha-Fluoro-beta-alanine + CO2 + Ammonia (R08228, EC 3.5.1.6). Catalysed by beta-ureidopropionase: upb1 (129373073).
  Fluorouracil (JP19/USP/INN) <=> 5-Fluorouridine. 5-FU + alpha-D-Ribose 1-phosphate <=> 5-Fluorouridine + Orthophosphate (R08229, EC 2.4.2.3). Catalysed by uridine phosphorylase: upp2 (129361539), upp1 (129371307).
  5-Fluorouridine => 5-Fluorouridine monophosphate. 5-Fluorouridine + ATP <=> 5-Fluorouridine monophosphate + ADP (R08232, EC 2.7.1.48). Catalysed by uridine kinase: uck2b (129362007), uckl1a (129370133), uckl1b (129370322), uck1 (129374070), si:ch211-243j20.2 (129375383), uck2a (129379698).
  5-Fluorouridine monophosphate => 5-Fluorouridine diphosphate. ATP + 5-Fluorouridine monophosphate <=> ADP + 5-Fluorouridine diphosphate (R11891, EC 2.7.4.14). Catalysed by UMP-CMP kinase: cmpk1 (129361834).
  5-Fluorouridine diphosphate => 5-Fluorodeoxyuridine diphosphate. 5-Fluorodeoxyuridine diphosphate + Thioredoxin disulfide + H2O <=> 5-Fluorouridine diphosphate + Thioredoxin (R11893, EC 1.17.4.1). Catalysed by ribonucleoside-diphosphate reductase subunit M1: 129368857, 129369968; ribonucleoside-diphosphate reductase subunit M2: 129354534, rrm2b (129375110).
  5-Fluorodeoxyuridine diphosphate => 5-Fluorodeoxyuridine triphosphate. ATP + 5-Fluorodeoxyuridine diphosphate <=> ADP + 5-Fluorodeoxyuridine triphosphate (R11895, EC 2.7.4.6). Catalysed by nucleoside-diphosphate kinase: nme6 (129351208), nme7 (129351319), 129352244, nme4 (129363286), nme3 (129363306), 129373940.
  5-Fluorodeoxyuridine triphosphate => 5-Fluorodeoxyuridine monophosphate. 5-Fluorodeoxyuridine triphosphate + H2O <=> 5-Fluorodeoxyuridine monophosphate + Diphosphate (R11896, EC 3.6.1.23). Catalysed by dUTP diphosphatase: dut (129369450).
  5-Fluorodeoxyuridine monophosphate => 5-Fluorodeoxyuridine diphosphate. ATP + 5-Fluorodeoxyuridine monophosphate <=> ADP + 5-Fluorodeoxyuridine diphosphate (R11892, EC 2.7.4.14). Catalysed by UMP-CMP kinase: cmpk1.
  5-Fluorouridine diphosphate => 5-Fluorouridine triphosphate. ATP + 5-Fluorouridine diphosphate <=> ADP + 5-Fluorouridine triphosphate (R11894, EC 2.7.4.6). Catalysed by nucleoside-diphosphate kinase: nme6, nme7, 129352244, nme4, nme3, 129373940.
  Fluorouracil (JP19/USP/INN) <=> Floxuridine (USP/INN). 5-FU + 2-Deoxy-D-ribose 1-phosphate <=> 5-Fluorodeoxyuridine + Orthophosphate (R08230, EC 2.4.2.4). Catalysed by thymidine phosphorylase: tymp.
  Floxuridine (USP/INN) => 5-Fluorodeoxyuridine monophosphate. 5-Fluorodeoxyuridine + ATP <=> 5-Fluorodeoxyuridine monophosphate + ADP (R08233, EC 2.7.1.21). Catalysed by thymidine kinase: tk2 (129356547), tk1 (129366773).
  Fluorouracil (JP19/USP/INN) => 5-Fluorouridine monophosphate. 5-FU + 5-Phospho-alpha-D-ribose 1-diphosphate <=> 5-Fluorouridine monophosphate + Diphosphate (R08231, EC 2.4.2.10). Catalysed by uridine monophosphate synthetase: umps (129361526).
  Mercaptopurine (INN) => 6-Thiourate. 6-Mercaptopurine + 2 H2O + 2 Oxygen <=> 6-Thiourate + 2 Hydrogen peroxide (R08235, EC 1.17.3.2). Catalysed by xanthine dehydrogenase/oxidase: 129354677, 129354844.
  Mercaptopurine (INN) => 6-Methylmercaptopurine. 6-Mercaptopurine + S-Adenosyl-L-methionine <=> 6-Methylmercaptopurine + S-Adenosyl-L-homocysteine (R08236, EC 2.1.1.67). Catalysed by thiopurine S-methyltransferase: 129375744.
  6-Methylmercaptopurine => 6-Methylthiopurine 5'-monophosphate ribonucleotide. 6-Methylmercaptopurine + 5-Phospho-alpha-D-ribose 1-diphosphate <=> 6-Methylthiopurine 5'-monophosphate ribonucleotide + Diphosphate (R08238, EC 2.4.2.8). Catalysed by hypoxanthine phosphoribosyltransferase: hprt1l (129359767), hprt1 (129362888).
  Mercaptopurine (INN) => 6-Thioinosine-5'-monophosphate. 6-Mercaptopurine + 5-Phospho-alpha-D-ribose 1-diphosphate <=> 6-Thioinosine-5'-monophosphate + Diphosphate (R08237, EC 2.4.2.8). Catalysed by hypoxanthine phosphoribosyltransferase: hprt1l, hprt1.
  6-Thioinosine-5'-monophosphate => 6-Methylthiopurine 5'-monophosphate ribonucleotide. 6-Thioinosine-5'-monophosphate + S-Adenosyl-L-methionine <=> 6-Methylthiopurine 5'-monophosphate ribonucleotide + S-Adenosyl-L-homocysteine (R08239, EC 2.1.1.67). Catalysed by thiopurine S-methyltransferase: 129375744.
  6-Thioinosine-5'-monophosphate => 6-Thioxanthine 5'-monophosphate. 6-Thioinosine-5'-monophosphate + NAD+ + H2O <=> 6-Thioxanthine 5'-monophosphate + NADH + H+ (R08240, EC 1.1.1.205). Catalysed by IMP dehydrogenase: impdh1a (129367396), impdh2 (129371646), impdh1b (129375570).
  6-Thioxanthine 5'-monophosphate => 6-Thioguanosine monophosphate. 6-Thioxanthine 5'-monophosphate + ATP + L-Glutamine + H2O <=> 6-Thioguanosine monophosphate + AMP + Diphosphate + L-Glutamate (R08244, EC 6.3.5.2). Catalysed by GMP synthase (glutamine-hydrolysing): gmps (129358804).
  6-Thioguanosine monophosphate => 6-Methylthioguanosine monophosphate. 6-Thioguanosine monophosphate + S-Adenosyl-L-methionine <=> 6-Methylthioguanosine monophosphate + S-Adenosyl-L-homocysteine (R08246, EC 2.1.1.67). Catalysed by thiopurine S-methyltransferase: 129375744.
  6-Mercaptopurine ribonucleoside triphosphate => 6-Thioinosine-5'-monophosphate. 6-Mercaptopurine ribonucleoside triphosphate + H2O <=> 6-Thioinosine-5'-monophosphate + Diphosphate (R08243, EC 3.6.1.66). Catalysed by XTP/dITP diphosphohydrolase: itpa (129369222).
  Tioguanine (INN) => 6-Thioguanosine monophosphate. Thioguanine + 5-Phospho-alpha-D-ribose 1-diphosphate <=> 6-Thioguanosine monophosphate + Diphosphate (R08245, EC 2.4.2.8). Catalysed by hypoxanthine phosphoribosyltransferase: hprt1l, hprt1.
  Hepatotoxins => R-S-Glutathione. Hepatotoxins + Glutathione <=> R-S-Glutathione (R11905, EC 2.5.1.18). Catalysed by glutathione S-transferase: mgst2 (129353851), 129355997, 129359717, 129359719, gsta.1 (129360095), mgst3a (129361997), mgst3b (129365313), 129365940, 129365941, gstt2 (129366195), 129372408, 129372416, 129374388, 129374620, 129376327, 129376328, 129376329, 129376331, 129376397.
  Irinotecan (INN) => SN-38. Irinotecan + H2O <=> SN-38 + 1,4'-Bipiperidine-1'-carboxylic acid (R08255, EC 3.1.1.1). Catalysed by carboxylesterase 2: ces2b.
  SN-38 => SN38 glucuronide. SN-38 + UDP-glucuronate <=> SN38 glucuronide + UDP (R08259, EC 2.4.1.17). Catalysed by glucuronosyltransferase: 129355650, 129355653, 129357639, 129361004, 129361927, 129364111, 129364194, 129364334, 129364375, 129365771, 129365775, 129365776, 129366226, 129366227, 129366228, 129366814, 129368102, 129373505.
  SN38 glucuronide => SN-38. SN38 glucuronide + H2O <=> SN-38 + D-Glucuronate (R08260, EC 3.2.1.31). Catalysed by beta-glucuronidase: gusb (129368614).
  NPC => SN-38. NPC + H2O <=> SN-38 + 4-Amino-1-piperidinecarboxylic acid (R08258, EC 3.1.1.1). Catalysed by carboxylesterase 2: ces2b.

Name of this pathway: Drug metabolism - other enzymes - Poeciliopsis prolifica (blackstripe livebearer)
KEGG pathway pprl00983
Class: Metabolism > Xenobiotics biodegradation and metabolism
